Organism: Sulfurifustis variabilis. Proteins placed by automatic annotation (unreviewed entries).

Sub-pathway: D-alanine from L-alanine
Step 1 of 1: alanine racemase (EC 5.1.1.1). Genes: SVA_1914 (A0A1B4V4K2)
  L-alanine = D-alanine [RHEA:20249]

Pathway: D-alanine biosynthesis (amino-acid biosynthesis) in Sulfurifustis variabilis.
